Phenylalanine, tyrosine and tryptophan biosynthesis - Paenimyroides ceti
KEGG pathway pcet00400
Organism: Paenimyroides ceti (Prokaryotes > Bacteria > Bacteroidota > Paenimyroides)
Derived from the reference map by orthology, which does not show that the pathway is active here.
Only part of this genome's gene assignments is listed here.
Class: Metabolism > Amino acid metabolism

[Reactions]
- 2-Dehydro-3-deoxy-D-arabino-heptonate 7-phosphate => 3-Dehydroquinate. 2-Dehydro-3-deoxy-D-arabino-heptonate 7-phosphate <=> 3-Dehydroquinate + Orthophosphate (R03083, EC 4.2.3.4). Catalysed by 3-dehydroquinate synthase: aroB (ACKVMI_02765).
- Phenylpyruvate <=> L-Phenylalanine. L-Phenylalanine + 2-Oxoglutarate <=> Phenylpyruvate + L-Glutamate (R00694, EC 2.6.1.1). Catalysed by aspartate aminotransferase: ACKVMI_06315.
- 3-(4-Hydroxyphenyl)pyruvate <=> L-Tyrosine. L-Tyrosine + 2-Oxoglutarate <=> 3-(4-Hydroxyphenyl)pyruvate + L-Glutamate (R00734, EC 2.6.1.1). Catalysed by aspartate aminotransferase: ACKVMI_06315.
